A KEGG organism pathway
Organism: Leptospira kobayashii (Prokaryotes > Bacteria > Spirochaetota > Leptospira)
Genes are placed on KEGG's reference pathway by orthology. The organism may not use every step.

[Reactions]
* Palmitoyl-CoA => Hexadecanoic acid. Palmitoyl-CoA + H2O <=> CoA + Hexadecanoic acid (R01274, EC 3.1.2.2, 3.1.2.-). Catalysed by acyl-CoA thioesterase I: tesA (LPTSP3_g25720), LPTSP3_g34180.
* Stearoyl-CoA => Oleoyl-CoA. Stearoyl-CoA + 2 Ferrocytochrome b5 + Oxygen + 2 H+ <=> Oleoyl-CoA + 2 Ferricytochrome b5 + 2 H2O (R02222, EC 1.14.19.1). Catalysed by stearoyl-CoA desaturase (Delta-9 desaturase): LPTSP3_g01550.
* Links Stearoyl-CoA and Oleoyl-CoA. Stearoyl-CoA + NADPH + H+ + Oxygen <=> Oleoyl-CoA + NADP+ + 2 H2O (R12048, EC 1.14.19.-). Catalysed by NADPH-dependent stearoyl-CoA 9-desaturase: des6 (LPTSP3_g03170); stearoyl-CoA 9-desaturase NADPH oxidoreductase: LPTSP3_g03160.
* Palmitoyl-CoA => Palmitoleoyl-CoA. Palmitoyl-CoA + 2 Ferrocytochrome b5 + Oxygen + 2 H+ <=> Palmitoleoyl-CoA + 2 Ferricytochrome b5 + 2 H2O (R12173, EC 1.14.19.1). Catalysed by stearoyl-CoA desaturase (Delta-9 desaturase): LPTSP3_g01550.

The pathway described above: Biosynthesis of unsaturated fatty acids - Leptospira kobayashii
KEGG pathway lkb01040
Class: Metabolism > Lipid metabolism
